Organism: Canis lupus familiaris
Source: Rat Genome Database Pathway Ontology annotations
Evidence codes: ISO sequence orthology

Genes annotated directly: ISO from SMPDB (11):
ANPEP, CASP7, GCLC, GCLM, GGCT, GGT6, GPX1, GSR, GSS, GSTO2, OPLAH

Pathway: glutathionuria disease pathway
An inherited condition resulting from alterations in glutathione metabolism.
Identifier: PW:0002562
Synonyms: gamma-glutamyltransferase deficiency pathway; gamma-glutamyltranspeptidase deficiency pathway
Parent terms: is a inborn error of amino acid metabolism pathway
